Alanine and Aspartate Metabolism in Mycobacterium insubricum DSM 45130
Subsystem of EMBL GEMs Mycobacterium insubricum DSM 45130, a genome-scale metabolic model of Mycobacterium insubricum DSM 45130. It holds 7 reactions and 9 genes.
The model file names no subsystems; reactions are grouped by the subsystem or pathway that their identifiers have in BiGG, VMH, KEGG or MetaCyc, so a group may be only a fragment of its pathway.

- L-Alanine ⇌ D-Alanine in the cytosol. Alanine racemase (EC 5.1.1.1), encoded by WP_083032006.1.
- D-Alanine + FAD + H2O → FADH2 + Ammonium + Pyruvate in the cytosol. D-Amino acid dehydrogenase (EC 1.4.99.1), encoded by WP_083032902.1.
- 2-Oxoglutarate + L-Alanine ⇌ L-Glutamate + Pyruvate in the cytosol. L-alanine transaminase (EC 2.6.1.2), encoded by WP_083029173.1 or WP_083029369.1.
- 2-Oxoglutarate + L-Aspartate ⇌ L-Glutamate + Oxaloacetate in the cytosol. Aspartate transaminase (EC 2.6.1.1), encoded by WP_083029173.1 or WP_083032228.1 or WP_083033131.1.
- L-Asparagine + H2O → L-Aspartate + Ammonium in the cytosol. L-asparaginase (EC 3.5.1.38), encoded by WP_083030452.1.
- L-Aspartate + ATP + L-Glutamine + H2O → AMP + L-Asparagine + L-Glutamate + H+ + Diphosphate in the cytosol. Asparagine synthase (glutamine-hydrolysing) (EC 6.3.5.4), encoded by WP_083032236.1.
- L-Aspartate + H2O + O2 → Hydrogen peroxide + Ammonium + Oxaloacetate in the cytosol. L-aspartate oxidase (EC 1.4.3.2), encoded by WP_083030224.1.